Gut microbiome atlas model msp_0672: Nitrogen metabolism
Organism: unclassified Opitutae (metagenomic species pangenome msp_0672)
6 reactions.
The model file names no subsystems; reactions are grouped by the subsystem or pathway that their identifiers have in BiGG, VMH, KEGG or MetaCyc, so a group may be only a fragment of its pathway.

1. Carbonic acid hydro-lyase (rxn00102), EC 4.2.1.1
   H+ + H2CO3 <=> H2O + CO2  (cytosol)

2. Ammonia:(acceptor) oxidoreductase (rxn00109), EC 1.7.1.10, 1.7.99.1
   NADH + 2 H+ + Hydroxylamine => H2O + NAD + NH3  (cytosol)

3. Nitrile aminohydrolase (rxn00388), EC 3.5.5.1, 3.5.5.2, 3.5.5.5, 3.5.5.7
   2 H2O + R-CN <=> NH3 + Carboxylic acid  (cytosol)

4. ATP:carbamate phosphotransferase (rxn01016), EC 2.7.2.2
   ADP + Carbamoylphosphate => ATP + H+ + Carbamate  (cytosol)

5. Ferrocytochrome-c:oxygen oxidoreductase (rxn00567), EC 1.7.2.1
   2 H+ + Nitrite + Cytochrome c2+ => H2O + Cytochrome c3+ + NO  (cytosol)

6. ammonia:ferricytochrome-c oxidoreductase (rxn03978), EC 1.7.2.2
   2 H2O + NH3 + 6 Cytochrome c3+ => 8 H+ + Nitrite + 6 Cytochrome c2+  (cytosol)